Methane metabolism - Ligilactobacillus acidipiscis
KEGG pathway laca00680
Organism: Ligilactobacillus acidipiscis (Prokaryotes > Bacteria > Bacilli > Ligilactobacillus)
Derived from the reference map by orthology, which does not show that the pathway is active here.
Class: Metabolism > Energy metabolism

## Formaldehyde assimilation, ribulose monophosphate pathway (module M00345, partly present)
Step 1: D-Ribulose 5-phosphate + Formaldehyde => D-arabino-Hex-3-ulose 6-phosphate. Reaction R05338. No gene is listed for this step.
Step 2: D-arabino-Hex-3-ulose 6-phosphate => D-Fructose 6-phosphate. Reaction R05339. No gene is listed for this step.
Step 3: D-Fructose 6-phosphate => D-Fructose 1,6-bisphosphate. ATP + D-Fructose 6-phosphate <=> ADP + D-Fructose 1,6-bisphosphate (R00756, EC 2.7.1.11). Catalysed by 6-phosphofructokinase 1: LAC1533_1192.
Step 4: D-Fructose 1,6-bisphosphate <=> D-Glyceraldehyde 3-phosphate. D-Fructose 1,6-bisphosphate <=> Glycerone phosphate + D-Glyceraldehyde 3-phosphate (R01068, EC 4.1.2.13). Catalysed by fructose-bisphosphate aldolase, class II: LAC1533_0882.

## Further reactions
Glycine => L-Serine. 5,10-Methylenetetrahydrofolate + Glycine + H2O <=> Tetrahydrofolate + L-Serine (R00945, EC 2.1.2.1). Catalysed by glycine hydroxymethyltransferase: LAC1533_1072.
Hydroxypyruvate => D-Glycerate. D-Glycerate + NAD+ <=> Hydroxypyruvate + NADH + H+ (R01388, EC 1.1.1.29). Catalysed by glycerate dehydrogenase: LAC1533_0324.
2-Phospho-D-glycerate <=> Phosphoenolpyruvate. 2-Phospho-D-glycerate <=> Phosphoenolpyruvate + H2O (R00658, EC 4.2.1.11). Catalysed by enolase 1/2/3: LAC1533_0549.
Acetate <=> Acetyl phosphate. ATP + Acetate <=> ADP + Acetyl phosphate (R00315, EC 2.7.2.1). Catalysed by acetate kinase: LAC1533_2390, LAC1533_0943.
Acetyl phosphate <=> Acetyl-CoA. Acetyl-CoA + Orthophosphate <=> CoA + Acetyl phosphate (R00230, EC 2.3.1.8). Catalysed by phosphate acetyltransferase: LAC1533_0864.
D-Fructose 1,6-bisphosphate => D-Fructose 6-phosphate. D-Fructose 1,6-bisphosphate + H2O <=> D-Fructose 6-phosphate + Orthophosphate (R00762, EC 3.1.3.11). Catalysed by fructose-1,6-bisphosphatase III: LAC1533_2375.
L-Serine => 5,10-Methylenetetrahydromethanopterin. L-Serine + 5,6,7,8-Tetrahydromethanopterin <=> 5,10-Methylenetetrahydromethanopterin + Glycine + H2O (R09099, EC 2.1.2.1). Catalysed by glycine hydroxymethyltransferase: LAC1533_1072.
2-Phospho-D-glycerate <=> 3-Phospho-D-glycerate (R01518, EC 5.4.2.11). Catalysed by 2,3-bisphosphoglycerate-dependent phosphoglycerate mutase: LAC1533_1709, LAC1533_0577.
Pyruvate => Phosphoenolpyruvate. ATP + Pyruvate + H2O <=> AMP + Phosphoenolpyruvate + Orthophosphate (R00199, EC 2.7.9.2). Catalysed by pyruvate, water dikinase: LAC1533_2135.
